# Arginine biosynthesis - Edwardsiella sp. LADL05-105
KEGG pathway edl00220
Organism: Edwardsiella sp. LADL05-105 (Prokaryotes > Bacteria > Enterobacteria > Edwardsiella)
Derived from the reference map by orthology, which does not show that the pathway is active here.
Class: Metabolism > Amino acid metabolism

[Ornithine biosynthesis, glutamate => ornithine (module M00028, complete in this genome)]
(1) L-Glutamate => N-Acetyl-L-glutamate. Acetyl-CoA + L-Glutamate <=> CoA + N-Acetyl-L-glutamate (R00259, EC 2.3.1.1). Catalysed by amino-acid N-acetyltransferase: argA (AAZ33_03370).
(2) N-Acetyl-L-glutamate => N-Acetyl-L-glutamate 5-phosphate. ATP + N-Acetyl-L-glutamate <=> ADP + N-Acetyl-L-glutamate 5-phosphate (R02649, EC 2.7.2.8). Catalysed by acetylglutamate kinase: argB (AAZ33_18055).
(3) N-Acetyl-L-glutamate 5-phosphate => N-Acetyl-L-glutamate 5-semialdehyde. N-Acetyl-L-glutamate 5-semialdehyde + Orthophosphate + NADP+ <=> N-Acetyl-L-glutamate 5-phosphate + NADPH + H+ (R03443, EC 1.2.1.38). Catalysed by N-acetyl-gamma-glutamyl-phosphate reductase: argC (AAZ33_18060).
(4) N-Acetyl-L-glutamate 5-semialdehyde => N-Acetylornithine. N-Acetylornithine + 2-Oxoglutarate <=> N-Acetyl-L-glutamate 5-semialdehyde + L-Glutamate (R02283, EC 2.6.1.11). Catalysed by acetylornithine/N-succinyldiaminopimelate aminotransferase: AAZ33_16970.
(5) N-Acetylornithine => L-Ornithine. N-Acetylornithine + H2O <=> Acetate + L-Ornithine (R00669, EC 3.5.1.16). Catalysed by acetylornithine deacetylase: argE (AAZ33_18065).

[Arginine biosynthesis, ornithine => arginine (module M00844, complete in this genome)]
(1) Carbamoyl phosphate + L-Ornithine => L-Citrulline. Carbamoyl phosphate + L-Ornithine <=> Orthophosphate + L-Citrulline (R01398, EC 2.1.3.3). Catalysed by ornithine carbamoyltransferase: argF (AAZ33_16140).
(2) L-Citrulline + L-Aspartate => N-(L-Arginino)succinate. ATP + L-Citrulline + L-Aspartate <=> AMP + Diphosphate + N-(L-Arginino)succinate (R01954, EC 6.3.4.5). Catalysed by argininosuccinate synthase: AAZ33_18050.
(3) N-(L-Arginino)succinate => L-Arginine + Fumarate. N-(L-Arginino)succinate <=> Fumarate + L-Arginine (R01086, EC 4.3.2.1). Catalysed by argininosuccinate lyase: argH (AAZ33_18045).

[Ornithine-ammonia cycle (module M00978, partly present)]
(1) Ammonia => L-Glutamine. ATP + L-Glutamate + Ammonia <=> ADP + Orthophosphate + L-Glutamine (R00253, EC 6.3.1.2). Catalysed by glutamine synthetase: glnA (AAZ33_18115).
(2) L-Glutamine => Carbamoyl phosphate. 2 ATP + L-Glutamine + HCO3- + H2O <=> 2 ADP + Orthophosphate + L-Glutamate + Carbamoyl phosphate (R00575, EC 6.3.5.5). Catalysed by carbamoyl-phosphate synthase large subunit: carB (AAZ33_02810); carbamoyl-phosphate synthase small subunit: carA (AAZ33_02805).
(3) Carbamoyl phosphate => L-Citrulline. Reaction R01398 (argF), as in step 1 of module M00844.
(4) L-Citrulline => N-(L-Arginino)succinate. Reaction R01954 (AAZ33_18050), as in step 2 of module M00844.
(5) N-(L-Arginino)succinate => L-Arginine. Reaction R01086 (argH), as in step 3 of module M00844.
(6) L-Arginine => CO2 + Ammonia. Reaction R13308. No gene is listed for this step.

[Further reactions]
  N-Acetyl-L-citrulline => L-Citrulline. N-Acetyl-L-citrulline + H2O <=> Acetate + L-Citrulline (R09107, EC 3.5.1.16). Catalysed by acetylornithine deacetylase: argE.
  Ammonia <=> Carbamoyl phosphate. ATP + Ammonia + HCO3- <=> ADP + Carbamoyl phosphate + H2O (R00150, EC 2.7.2.2). Catalysed by carbamate kinase: AAZ33_07105, arcC (AAZ33_16560).
  L-Glutamate <=> Ammonia. L-Glutamate + NADP+ + H2O <=> 2-Oxoglutarate + Ammonia + NADPH + H+ (R00248, EC 1.4.1.4). Catalysed by glutamate dehydrogenase (NADP+): gdhA (AAZ33_17480).
  L-Glutamine => Ammonia. L-Glutamine + H2O <=> L-Glutamate + Ammonia (R00256, EC 3.5.1.2, 6.3.5.5). Catalysed by glutaminase: glsB (AAZ33_01200), glsA (AAZ33_15265); carbamoyl-phosphate synthase large subunit: carB; carbamoyl-phosphate synthase small subunit: carA.
  2-Oxoglutarate => L-Glutamate. L-Alanine + 2-Oxoglutarate <=> Pyruvate + L-Glutamate (R00258, EC 2.6.1.2). Catalysed by alanine-synthesizing transaminase: AAZ33_12465.
  2-Oxoglutarate => L-Glutamate. L-Aspartate + 2-Oxoglutarate <=> Oxaloacetate + L-Glutamate (R00355, EC 2.6.1.1). Catalysed by aspartate aminotransferase: AAZ33_06390.

[Modules complete in this genome]
  Ornithine biosynthesis, glutamate => ornithine (M00028)
  Arginine biosynthesis, ornithine => arginine (M00844)
